UDP-alpha-D-glucuronate biosynthesis in Vibrio proteolyticus NBRC 13287

Class: Nucleotide-sugar biosynthesis. Proteins placed by automatic annotation (unreviewed entries).

Sub-pathway: UDP-alpha-D-glucuronate from UDP-alpha-D-glucose
Step 1 of 1: UDP-glucose 6-dehydrogenase (EC 1.1.1.22). Genes: ugd (VPR01S_04_02040, U3B9V1)
  UDP-alpha-D-glucose + 2 NAD(+) + H2O = UDP-alpha-D-glucuronate + 2 NADH + 3 H(+) [RHEA:23596]
